Translation factors in Dissulfurimicrobium hydrothermale Sh68

Genome GCF_022026155.1 (Other_Bacteria); 11 of 21 orthologous groups present.

- TufA, Translation elongation factor EF-Tu, a GTPase (COG0050): LGS26_RS03525 (WP_237889265.1, 396 aa)
- Pth, Peptidyl-tRNA hydrolase (COG0193; EC 3.1.1.29): LGS26_RS04135 (WP_237889434.1, 190 aa)
  an N-acyl-L-alpha-aminoacyl-tRNA + H2O = an N-acyl-L-amino acid + a tRNA + H(+)
- PrfA, Protein chain release factor RF1 (COG0216): LGS26_RS09355 (WP_237888602.1, 357 aa)
- Efp, Translation elongation factor P (EF-P)/translation initiation factor 5A (eIF-5A) (COG0231): LGS26_RS05025 (WP_237887526.1, 187 aa)
- Tsf, Translation elongation factor EF-Ts (COG0264): LGS26_RS03895 (WP_237889331.1, 199 aa)
- InfC, Translation initiation factor IF-3 (COG0290): LGS26_RS00450 (WP_237889965.1, 172 aa)
- InfA, Translation initiation factor IF-1 (COG0361): LGS26_RS03640 (WP_237889283.1, 72 aa)
- FusA, Translation elongation factor EF-G, a GTPase (COG0480): LGS26_RS02060 (WP_237889009.1, 695 aa), LGS26_RS05920 (WP_237887864.1, 678 aa), LGS26_RS07350 (WP_237888239.1, 695 aa)
- InfB, Translation initiation factor IF-2, a GTPase (COG0532): LGS26_RS01855 (WP_237888972.1, 921 aa)
- PrfB, Protein chain release factor PrfB (COG1186): LGS26_RS08150 (WP_237889917.1, 364 aa)
- SelB, Selenocysteine-specific translation elongation factor SelB (COG3276): LGS26_RS07045 (WP_237888182.1, 660 aa), LGS26_RS08695 (WP_237888481.1, 642 aa)
Not found in this genome: SUI1 (COG0023), SUI2 (COG1093), GCD2 (COG1184), eRF1 (COG1503), GCD7 (COG1601), TIF6 (COG1976), EFB1 (COG2092), PrfC (COG4108), TEF1 (COG5256), GCD11 (COG5257)
